A KEGG organism pathway
Organism: Aphis gossypii (cotton aphid) (Eukaryotes > Animals > Insects > other Insecta)
Genes are placed on KEGG's reference pathway by orthology. The organism may not use every step.

[Reaction sequence 1]
1) Pantothenate => D-4'-Phosphopantothenate. ATP + Pantothenate <=> ADP + D-4'-Phosphopantothenate (R03018, EC 2.7.1.33). Catalysed by type II pantothenate kinase: fbl (114124074).
2) D-4'-Phosphopantothenate => (R)-4'-Phosphopantothenoyl-L-cysteine. ATP + D-4'-Phosphopantothenate + L-Cysteine <=> AMP + Diphosphate + (R)-4'-Phosphopantothenoyl-L-cysteine (R04230, EC 6.3.2.51). Catalysed by phosphopantothenate---cysteine ligase (ATP): Ppcs (114129052).
3) (R)-4'-Phosphopantothenoyl-L-cysteine => Pantetheine 4'-phosphate. (R)-4'-Phosphopantothenoyl-L-cysteine <=> Pantetheine 4'-phosphate + CO2 (R03269, EC 4.1.1.36). Catalysed by phosphopantothenoylcysteine decarboxylase: Ppcdc (114128501).
4) Pantetheine 4'-phosphate <=> Dephospho-CoA. ATP + Pantetheine 4'-phosphate <=> Diphosphate + Dephospho-CoA (R03035, EC 2.7.7.3). Catalysed by phosphopantetheine adenylyltransferase / dephospho-CoA kinase: Ppat-Dpck (114128278).
5) Dephospho-CoA => CoA. ATP + Dephospho-CoA <=> ADP + CoA (R00130, EC 2.7.1.24). Catalysed by phosphopantetheine adenylyltransferase / dephospho-CoA kinase: Ppat-Dpck.

[Reaction sequence 2]
1) Uracil <=> 5,6-Dihydrouracil. 5,6-Dihydrouracil + NADP+ <=> Uracil + NADPH + H+ (R00978, EC 1.3.1.2). Catalysed by dihydropyrimidine dehydrogenase (NADP+): su(r) (114132804).
2) 5,6-Dihydrouracil => 3-Ureidopropionate. 5,6-Dihydrouracil + H2O <=> 3-Ureidopropionate (R02269, EC 3.5.2.2). Catalysed by dihydropyrimidinase: CRMP (114122230).
3) 3-Ureidopropionate => beta-Alanine. 3-Ureidopropionate + H2O <=> beta-Alanine + CO2 + Ammonia (R00905, EC 3.5.1.6). Catalysed by beta-ureidopropionase: 114120795.
4) New starting compound: Thymine => (R)-5,6-Dihydrothymine. (R)-5,6-Dihydrothymine + NADP+ <=> Thymine + NADPH + H+ (R01415, EC 1.3.1.2). Catalysed by dihydropyrimidine dehydrogenase (NADP+): su(r).
5) (R)-5,6-Dihydrothymine => (R)-3-Ureidoisobutyrate. (R)-5,6-Dihydrothymine + H2O <=> (R)-3-Ureidoisobutyrate (R03055, EC 3.5.2.2). Catalysed by dihydropyrimidinase: CRMP.
6) (R)-3-Ureidoisobutyrate => (R)-3-Amino-2-methylpropanoate. (R)-3-Ureidoisobutyrate + H2O <=> (R)-3-Amino-2-methylpropanoate + CO2 + Ammonia (R04666, EC 3.5.1.6). Catalysed by beta-ureidopropionase: 114120795.

[Further reactions]
  L-Valine <=> 3-Methyl-2-oxobutanoic acid. L-Valine + 2-Oxoglutarate <=> 3-Methyl-2-oxobutanoic acid + L-Glutamate (R01214, EC 2.6.1.42). Catalysed by branched-chain amino acid aminotransferase: Bcat (114131900).
  L-Aspartate => beta-Alanine. L-Aspartate <=> beta-Alanine + CO2 (R00489, EC 4.1.1.11). Catalysed by sulfinoalanine decarboxylase / aspartate 1-decarboxylase: black (114128537).
  3-Aminopropanal => beta-Alanine. 3-Aminopropanal + NAD+ + H2O <=> beta-Alanine + NADH + H+ (R00904, EC 1.2.1.3). Catalysed by aldehyde dehydrogenase (NAD+): 114119064, Aldh (114123355), 114125573, Aldh-III (114125886).
  CoA + Apo-[acyl-carrier protein] => Acyl-carrier protein + Adenosine 3',5'-bisphosphate. CoA + Apo-[acyl-carrier protein] <=> Adenosine 3',5'-bisphosphate + Acyl-carrier protein (R01625, EC 2.7.8.-). Catalysed by 4'-phosphopantetheinyl transferase: 114118989.
  Pantetheine => Pantetheine 4'-phosphate. ATP + Pantetheine <=> ADP + Pantetheine 4'-phosphate (R02971, EC 2.7.1.33). Catalysed by type II pantothenate kinase: fbl.
  N-((R)-Pantothenoyl)-L-cysteine => (R)-4'-Phosphopantothenoyl-L-cysteine. ATP + N-((R)-Pantothenoyl)-L-cysteine <=> ADP + (R)-4'-Phosphopantothenoyl-L-cysteine (R04391, EC 2.7.1.33). Catalysed by type II pantothenate kinase: fbl.

This pathway is Pantothenate and CoA biosynthesis - Aphis gossypii (cotton aphid).
KEGG pathway ags00770
Class: Metabolism > Metabolism of cofactors and vitamins

[Modules complete in this genome]
  Pyrimidine degradation, uracil => beta-alanine, thymine => 3-aminoisobutanoate (M00046)
  Coenzyme A biosynthesis, pantothenate => CoA (M00120)
